A KEGG organism pathway
Organism: Phreatobacter stygius (Prokaryotes > Bacteria > Alphaproteobacteria > Phreatobacter)
Derived from the reference map by orthology, which does not show that the pathway is active here.

Reaction sequence 1
Step 1: Phosphatidylethanolamine => Phosphatidyl-N-methylethanolamine. S-Adenosyl-L-methionine + Phosphatidylethanolamine <=> S-Adenosyl-L-homocysteine + Phosphatidyl-N-methylethanolamine (R02056, EC 2.1.1.17). Catalysed by phosphatidylethanolamine/phosphatidyl-N-methylethanolamine N-methyltransferase: E8M01_03205, E8M01_04320, E8M01_05175, E8M01_12290.
Step 2: Phosphatidyl-N-methylethanolamine => Phosphatidyl-N-dimethylethanolamine. S-Adenosyl-L-methionine + Phosphatidyl-N-methylethanolamine <=> S-Adenosyl-L-homocysteine + Phosphatidyl-N-dimethylethanolamine (R03424, EC 2.1.1.71). Catalysed by phosphatidylethanolamine/phosphatidyl-N-methylethanolamine N-methyltransferase: E8M01_03205, E8M01_04320, E8M01_05175, E8M01_12290.
Step 3: Phosphatidyl-N-dimethylethanolamine => Phosphatidylcholine. S-Adenosyl-L-methionine + Phosphatidyl-N-dimethylethanolamine <=> S-Adenosyl-L-homocysteine + Phosphatidylcholine (R01320, EC 2.1.1.71). Catalysed by phosphatidylethanolamine/phosphatidyl-N-methylethanolamine N-methyltransferase: E8M01_03205, E8M01_04320, E8M01_05175, E8M01_12290.

Reaction sequence 2
Step 1: Phosphatidate => CDP-diacylglycerol. CTP + Phosphatidate <=> Diphosphate + CDP-diacylglycerol (R01799, EC 2.7.7.41). Catalysed by phosphatidate cytidylyltransferase: E8M01_31905.
Step 2: CDP-diacylglycerol => Phosphatidylserine. CDP-diacylglycerol + L-Serine <=> CMP + Phosphatidylserine (R01800, EC 2.7.8.8). Catalysed by CDP-diacylglycerol---serine O-phosphatidyltransferase: pssA (E8M01_33875).
Step 3: Phosphatidylserine => Phosphatidylethanolamine. Phosphatidylserine <=> Phosphatidylethanolamine + CO2 (R02055, EC 4.1.1.65). Catalysed by phosphatidylserine decarboxylase: E8M01_33880.

Further reactions
sn-Glycerol 3-phosphate <=> Glycerone phosphate. sn-Glycerol 3-phosphate + NAD+ <=> Glycerone phosphate + NADH + H+ (R00842, EC 1.1.1.94). Catalysed by glycerol-3-phosphate dehydrogenase (NAD(P)+): E8M01_12170.
1-Acyl-sn-glycerol 3-phosphate => Phosphatidate. Phosphatidate + CoA <=> 1-Acyl-sn-glycerol 3-phosphate + Acyl-CoA (R02241, EC 2.3.1.51). Catalysed by 1-acyl-sn-glycerol-3-phosphate acyltransferase: E8M01_11135, E8M01_17890.
sn-Glycerol 3-phosphate <=> Glycerone phosphate. sn-Glycerol 3-phosphate + NADP+ <=> Glycerone phosphate + NADPH + H+ (R00844, EC 1.1.1.94). Catalysed by glycerol-3-phosphate dehydrogenase (NAD(P)+): E8M01_12170.
sn-Glycerol 3-phosphate <=> Glycerone phosphate. sn-Glycerol 3-phosphate + FAD <=> Glycerone phosphate + FADH2 (R00848, EC 1.1.5.3). Catalysed by glycerol-3-phosphate dehydrogenase: E8M01_05995, E8M01_28355.
sn-Glycerol 3-phosphate => 1-Acyl-sn-glycerol 3-phosphate. Acyl phosphate + sn-Glycerol 3-phosphate <=> 1-Acyl-sn-glycerol 3-phosphate + Orthophosphate (R12241, EC 2.3.1.275). Catalysed by acyl phosphate:glycerol-3-phosphate acyltransferase: plsY (E8M01_32755).
Ethanolamine <=> Acetaldehyde. Ethanolamine <=> Acetaldehyde + Ammonia (R00749, EC 4.3.1.7). Catalysed by ethanolamine ammonia-lyase large subunit: E8M01_12935; ethanolamine ammonia-lyase small subunit: E8M01_12930.
CDP-diacylglycerol => Phosphatidylglycerophosphate. CDP-diacylglycerol + sn-Glycerol 3-phosphate <=> CMP + Phosphatidylglycerophosphate (R01801, EC 2.7.8.5). Catalysed by CDP-diacylglycerol---glycerol-3-phosphate 3-phosphatidyltransferase: pgsA (E8M01_11725).
Phosphatidylglycerophosphate => Phosphatidylglycerol. Phosphatidylglycerophosphate + H2O <=> Phosphatidylglycerol + Orthophosphate (R02029, EC 3.1.3.27). Catalysed by phosphatidylglycerophosphatase A: E8M01_18520.
CDP-diacylglycerol + Phosphatidylglycerol => Cardiolipin. Phosphatidylglycerol + CDP-diacylglycerol <=> Cardiolipin + CMP (R02030, EC 2.7.8.41). Catalysed by cardiolipin synthase (CMP-forming): E8M01_00055, E8M01_34810.
CDP-diacylglycerol => Phosphatidylcholine. CDP-diacylglycerol + Choline <=> CMP + Phosphatidylcholine (R05794, EC 2.7.8.24). Catalysed by phosphatidylcholine synthase: E8M01_31665.

Other genes on the map
E8M01_06085: alpha/beta hydrolase [K01048; EC 3.1.1.5]

Name of this pathway: Glycerophospholipid metabolism - Phreatobacter stygius
KEGG pathway pstg00564
Class: Metabolism > Lipid metabolism

Modules complete in this genome
Phosphatidylcholine (PC) biosynthesis, PE => PC (M00091)
Phosphatidylethanolamine (PE) biosynthesis, PA => PS => PE (M00093)
